# Biosynthesis of unsaturated fatty acids - Panthera tigris altaica (Amur tiger)
KEGG pathway ptg01040
Organism: Panthera tigris altaica (Amur tiger) (Eukaryotes > Animals > Mammals > Carnivora)
Genes are placed on KEGG's reference pathway by orthology. The organism may not use every step.
Class: Metabolism > Lipid metabolism

## beta-Oxidation, peroxisome, VLCFA (module M00861, complete in this genome)
(1) (6Z,9Z,12Z,15Z,18Z,21Z)-Tetracosahexaenoyl-CoA => (2E,6Z,9Z,12Z,15Z,18Z,21Z)-Tetracosaheptaenoyl-CoA. (6Z,9Z,12Z,15Z,18Z,21Z)-Tetracosahexaenoyl-CoA + Oxygen <=> (2E,6Z,9Z,12Z,15Z,18Z,21Z)-Tetracosaheptaenoyl-CoA + Hydrogen peroxide (R07934, EC 1.3.3.6). Catalysed by acyl-CoA oxidase: ACOX3 (102949456), ACOX1 (102964654).
(2) (2E,6Z,9Z,12Z,15Z,18Z,21Z)-Tetracosaheptaenoyl-CoA => (3R,6Z,9Z,12Z,15Z,18Z,21Z)-3-Hydroxytetracosahexaenoyl-CoA. (3R,6Z,9Z,12Z,15Z,18Z,21Z)-3-Hydroxytetracosahexaenoyl-CoA <=> (2E,6Z,9Z,12Z,15Z,18Z,21Z)-Tetracosaheptaenoyl-CoA + H2O (R07935, EC 4.2.1.119). Catalysed by (3R)-3-hydroxyacyl-CoA dehydrogenase / 3a,7a,12a-trihydroxy-5b-cholest-24-enoyl-CoA hydratase / enoyl-CoA hydratase 2: HSD17B4 (102968873).
(3) (3R,6Z,9Z,12Z,15Z,18Z,21Z)-3-Hydroxytetracosahexaenoyl-CoA => (6Z,9Z,12Z,15Z,18Z,21Z)-3-Oxotetracosahexaenoyl-CoA. (3R,6Z,9Z,12Z,15Z,18Z,21Z)-3-Hydroxytetracosahexaenoyl-CoA + NAD+ <=> (6Z,9Z,12Z,15Z,18Z,21Z)-3-Oxotetracosahexaenoyl-CoA + NADH + H+ (R07936, EC 1.1.1.-). Catalysed by (3R)-3-hydroxyacyl-CoA dehydrogenase / 3a,7a,12a-trihydroxy-5b-cholest-24-enoyl-CoA hydratase / enoyl-CoA hydratase 2: HSD17B4.
(4) (6Z,9Z,12Z,15Z,18Z,21Z)-3-Oxotetracosahexaenoyl-CoA => (4Z,7Z,10Z,13Z,16Z,19Z)-Docosahexaenoyl-CoA. (4Z,7Z,10Z,13Z,16Z,19Z)-Docosahexaenoyl-CoA + Acetyl-CoA <=> CoA + (6Z,9Z,12Z,15Z,18Z,21Z)-3-Oxotetracosahexaenoyl-CoA (R07937, EC 2.3.1.16, 2.3.1.176). Catalysed by acetyl-CoA acyltransferase 1: ACAA1 (102967023); sterol carrier protein 2: SCP2 (102951550).
(5) New starting compound: (6Z,9Z,12Z,15Z,18Z)-Tetracosapentaenoyl-CoA => (2E,6Z,9Z,12Z,15Z,18Z)-Tetracosahexaenoyl-CoA. (6Z,9Z,12Z,15Z,18Z)-Tetracosapentaenoyl-CoA + Oxygen <=> (2E,6Z,9Z,12Z,15Z,18Z)-Tetracosahexaenoyl-CoA + Hydrogen peroxide (R07950, EC 1.3.3.6). Catalysed by acyl-CoA oxidase: ACOX3, ACOX1.
(6) (2E,6Z,9Z,12Z,15Z,18Z)-Tetracosahexaenoyl-CoA => (3R,6Z,9Z,12Z,15Z,18Z)-3-Hydroxytetracosapentaenoyl-CoA. (3R,6Z,9Z,12Z,15Z,18Z)-3-Hydroxytetracosapentaenoyl-CoA <=> (2E,6Z,9Z,12Z,15Z,18Z)-Tetracosahexaenoyl-CoA + H2O (R07951, EC 4.2.1.119). Catalysed by (3R)-3-hydroxyacyl-CoA dehydrogenase / 3a,7a,12a-trihydroxy-5b-cholest-24-enoyl-CoA hydratase / enoyl-CoA hydratase 2: HSD17B4.
(7) (3R,6Z,9Z,12Z,15Z,18Z)-3-Hydroxytetracosapentaenoyl-CoA => (6Z,9Z,12Z,15Z,18Z)-3-Oxotetracosapentaenoyl-CoA. (3R,6Z,9Z,12Z,15Z,18Z)-3-Hydroxytetracosapentaenoyl-CoA + NAD+ <=> (6Z,9Z,12Z,15Z,18Z)-3-Oxotetracosapentaenoyl-CoA + NADH + H+ (R07952, EC 1.1.1.-). Catalysed by (3R)-3-hydroxyacyl-CoA dehydrogenase / 3a,7a,12a-trihydroxy-5b-cholest-24-enoyl-CoA hydratase / enoyl-CoA hydratase 2: HSD17B4.
(8) (6Z,9Z,12Z,15Z,18Z)-3-Oxotetracosapentaenoyl-CoA => (4Z,7Z,10Z,13Z,16Z)-Docosapentaenoyl-CoA. (4Z,7Z,10Z,13Z,16Z)-Docosapentaenoyl-CoA + Acetyl-CoA <=> CoA + (6Z,9Z,12Z,15Z,18Z)-3-Oxotetracosapentaenoyl-CoA (R07953, EC 2.3.1.16, 2.3.1.176). Catalysed by acetyl-CoA acyltransferase 1: ACAA1; sterol carrier protein 2: SCP2.

## Further reactions
(4Z,7Z,10Z,13Z,16Z,19Z)-Docosahexaenoyl-CoA => (4Z,7Z,10Z,13Z,16Z,19Z)-Docosahexaenoic acid. (4Z,7Z,10Z,13Z,16Z,19Z)-Docosahexaenoyl-CoA + H2O <=> CoA + (4Z,7Z,10Z,13Z,16Z,19Z)-Docosahexaenoic acid (R08180, EC 3.1.2.2). Catalysed by acyl-coenzyme A thioesterase 1/2/4: 102962890, 102963445.
Palmitoyl-CoA => Hexadecanoic acid. Palmitoyl-CoA + H2O <=> CoA + Hexadecanoic acid (R01274, EC 3.1.2.2). Catalysed by acyl-coenzyme A thioesterase 1/2/4: 102962890, 102963445; acyl-coenzyme A thioesterase 7: ACOT7 (102956825).
Palmitoyl-CoA => 3-Oxostearoyl-CoA + CO2 + CoA. Malonyl-CoA + Palmitoyl-CoA <=> 3-Oxostearoyl-CoA + CoA + CO2 (R07758, EC 2.3.1.199). Catalysed by elongation of very long chain fatty acids protein 6: ELOVL6 (102959362).
3-Oxostearoyl-CoA + NADPH + H+ => NADP+ + 3-Hydroxyoctadecanoyl-CoA. 3-Oxostearoyl-CoA + NADPH + H+ <=> 3-Hydroxyoctadecanoyl-CoA + NADP+ (R07759, EC 1.1.1.330). Catalysed by 17beta-estradiol 17-dehydrogenase / very-long-chain 3-oxoacyl-CoA reductase: HSD17B12 (102963001).
3-Hydroxyoctadecanoyl-CoA => (2E)-Octadecenoyl-CoA. 3-Hydroxyoctadecanoyl-CoA <=> (2E)-Octadecenoyl-CoA + H2O (R07760, EC 4.2.1.134). Catalysed by very-long-chain (3R)-3-hydroxyacyl-CoA dehydratase: HACD2 (102949189), HACD4 (102960714), HACD3 (102962823), HACD1 (102968266).
NADPH + H+ + (2E)-Octadecenoyl-CoA => Stearoyl-CoA. (2E)-Octadecenoyl-CoA + NADPH + H+ <=> Stearoyl-CoA + NADP+ (R07761, EC 1.3.1.93). Catalysed by very-long-chain enoyl-CoA reductase: TECR (102959844).
Stearoyl-CoA => Oleoyl-CoA. Stearoyl-CoA + 2 Ferrocytochrome b5 + Oxygen + 2 H+ <=> Oleoyl-CoA + 2 Ferricytochrome b5 + 2 H2O (R02222, EC 1.14.19.1). Catalysed by stearoyl-CoA desaturase (Delta-9 desaturase): SCD (102950164), SCD5 (102966019).
Oleoyl-CoA => (9Z)-Octadecenoic acid. Oleoyl-CoA + H2O <=> CoA + (9Z)-Octadecenoic acid (R08176, EC 3.1.2.2). Catalysed by acyl-coenzyme A thioesterase 1/2/4: 102962890, 102963445; acyl-coenzyme A thioesterase 7: ACOT7.
Linoleoyl-CoA => gamma-Linolenoyl-CoA. Linoleoyl-CoA + 2 Ferrocytochrome b5 + Oxygen + 2 H+ <=> gamma-Linolenoyl-CoA + 2 Ferricytochrome b5 + 2 H2O (R03814, EC 1.14.19.3). Catalysed by acyl-CoA 6-desaturase (Delta-6 desaturase): FADS2 (102968308), 102969100.
gamma-Linolenoyl-CoA => (6Z,9Z,12Z)-Octadecatrienoic acid. gamma-Linolenoyl-CoA + H2O <=> CoA + (6Z,9Z,12Z)-Octadecatrienoic acid (R08181, EC 3.1.2.2). Catalysed by acyl-coenzyme A thioesterase 1/2/4: 102962890, 102963445; acyl-coenzyme A thioesterase 7: ACOT7.
Linoleoyl-CoA => Linoleate. Linoleoyl-CoA + H2O <=> CoA + Linoleate (R08177, EC 3.1.2.2). Catalysed by acyl-coenzyme A thioesterase 1/2/4: 102962890, 102963445; acyl-coenzyme A thioesterase 7: ACOT7.
(9Z,12Z,15Z)-Octadecatrienoyl-CoA => (6Z,9Z,12Z,15Z)-Octadecatetraenoyl-CoA. (9Z,12Z,15Z)-Octadecatrienoyl-CoA + 2 Ferrocytochrome b5 + Oxygen + 2 H+ <=> (6Z,9Z,12Z,15Z)-Octadecatetraenoyl-CoA + 2 Ferricytochrome b5 + 2 H2O (R07933, EC 1.14.19.3). Catalysed by acyl-CoA 6-desaturase (Delta-6 desaturase): FADS2, 102969100.
(9Z,12Z,15Z)-Octadecatrienoyl-CoA => (9Z,12Z,15Z)-Octadecatrienoic acid. (9Z,12Z,15Z)-Octadecatrienoyl-CoA + H2O <=> CoA + (9Z,12Z,15Z)-Octadecatrienoic acid (R08178, EC 3.1.2.2). Catalysed by acyl-coenzyme A thioesterase 1/2/4: 102962890, 102963445; acyl-coenzyme A thioesterase 7: ACOT7.
Oleoyl-CoA => (6Z,9Z)-Octadecadienoyl-CoA. Oleoyl-CoA + 2 Ferrocytochrome b5 + Oxygen + 2 H+ <=> (6Z,9Z)-Octadecadienoyl-CoA + 2 Ferricytochrome b5 + 2 H2O (R12167, EC 1.14.19.3). Catalysed by acyl-CoA 6-desaturase (Delta-6 desaturase): FADS2, 102969100.
Stearoyl-CoA => Octadecanoic acid. Stearoyl-CoA + H2O <=> CoA + Octadecanoic acid (R08174, EC 3.1.2.2). Catalysed by acyl-coenzyme A thioesterase 1/2/4: 102962890, 102963445; acyl-coenzyme A thioesterase 7: ACOT7.
Eicosanoyl-CoA => Icosanoic acid. Eicosanoyl-CoA + H2O <=> CoA + Icosanoic acid (R08175, EC 3.1.2.2). Catalysed by acyl-coenzyme A thioesterase 1/2/4: 102962890, 102963445.
(9Z,12Z,15Z,18Z,21Z)-Tetracosapentaenoyl-CoA => (6Z,9Z,12Z,15Z,18Z,21Z)-Tetracosahexaenoyl-CoA. (9Z,12Z,15Z,18Z,21Z)-Tetracosapentaenoyl-CoA + 2 Ferrocytochrome b5 + Oxygen + 2 H+ <=> (6Z,9Z,12Z,15Z,18Z,21Z)-Tetracosahexaenoyl-CoA + 2 Ferricytochrome b5 + 2 H2O (R11110, EC 1.14.19.3). Catalysed by acyl-CoA 6-desaturase (Delta-6 desaturase): FADS2, 102969100.
(9Z,12Z,15Z,18Z)-Tetracosatetraenoyl-CoA => (6Z,9Z,12Z,15Z,18Z)-Tetracosapentaenoyl-CoA. (9Z,12Z,15Z,18Z)-Tetracosatetraenoyl-CoA + 2 Ferrocytochrome b5 + Oxygen + 2 H+ <=> (6Z,9Z,12Z,15Z,18Z)-Tetracosapentaenoyl-CoA + 2 Ferricytochrome b5 + 2 H2O (R11111, EC 1.14.19.3). Catalysed by acyl-CoA 6-desaturase (Delta-6 desaturase): FADS2, 102969100.
Icosenoyl-CoA => (8Z,11Z)-Icosadienoyl-CoA. Icosenoyl-CoA + 2 Ferrocytochrome b5 + Oxygen + 2 H+ <=> (8Z,11Z)-Icosadienoyl-CoA + 2 Ferricytochrome b5 + 2 H2O (R12168, EC 1.14.19.3). Catalysed by acyl-CoA 6-desaturase (Delta-6 desaturase): FADS2, 102969100.
(8Z,11Z)-Icosadienoyl-CoA => (5Z,8Z,11Z)-Icosatrienoyl-CoA. (8Z,11Z)-Icosadienoyl-CoA + 2 Ferrocytochrome b5 + Oxygen + 2 H+ <=> (5Z,8Z,11Z)-Icosatrienoyl-CoA + 2 Ferricytochrome b5 + 2 H2O (R12169, EC 1.14.19.44). Catalysed by acyl-CoA (8-3)-desaturase (Delta-5 desaturase): FADS1 (102968608).
(11Z,14Z,17Z)-Icosatrienoyl-CoA => (8Z,11Z,14Z,17Z)-Icosatetraenoyl-CoA. (11Z,14Z,17Z)-Icosatrienoyl-CoA + 2 Ferrocytochrome b5 + Oxygen + 2 H+ <=> (8Z,11Z,14Z,17Z)-Icosatetraenoyl-CoA + 2 Ferricytochrome b5 + 2 H2O (R12170, EC 1.14.19.3). Catalysed by acyl-CoA 6-desaturase (Delta-6 desaturase): FADS2, 102969100.
(8Z,11Z,14Z,17Z)-Icosatetraenoyl-CoA => (5Z,8Z,11Z,14Z,17Z)-Icosapentaenoyl-CoA. (8Z,11Z,14Z,17Z)-Icosatetraenoyl-CoA + 2 Ferrocytochrome b5 + Oxygen + 2 H+ <=> (5Z,8Z,11Z,14Z,17Z)-Icosapentaenoyl-CoA + 2 Ferricytochrome b5 + 2 H2O (R11060, EC 1.14.19.44). Catalysed by acyl-CoA (8-3)-desaturase (Delta-5 desaturase): FADS1.
(5Z,8Z,11Z,14Z,17Z)-Icosapentaenoyl-CoA => (5Z,8Z,11Z,14Z,17Z)-Icosapentaenoic acid. (5Z,8Z,11Z,14Z,17Z)-Icosapentaenoyl-CoA + H2O <=> CoA + (5Z,8Z,11Z,14Z,17Z)-Icosapentaenoic acid (R08179, EC 3.1.2.2). Catalysed by acyl-coenzyme A thioesterase 1/2/4: 102962890, 102963445.
(11Z,14Z)-Icosadienoyl-CoA => 8,11,14-Eicosatrienoyl-CoA. (11Z,14Z)-Icosadienoyl-CoA + 2 Ferrocytochrome b5 + Oxygen + 2 H+ <=> 8,11,14-Eicosatrienoyl-CoA + 2 Ferricytochrome b5 + 2 H2O (R12171, EC 1.14.19.3). Catalysed by acyl-CoA 6-desaturase (Delta-6 desaturase): FADS2, 102969100.
8,11,14-Eicosatrienoyl-CoA => Dihomo-gamma-linolenate. 8,11,14-Eicosatrienoyl-CoA + H2O <=> CoA + Dihomo-gamma-linolenate (R08182, EC 3.1.2.2). Catalysed by acyl-coenzyme A thioesterase 1/2/4: 102962890, 102963445.
8,11,14-Eicosatrienoyl-CoA => Arachidonyl-CoA. 8,11,14-Eicosatrienoyl-CoA + 2 Ferrocytochrome b5 + Oxygen + 2 H+ <=> Arachidonyl-CoA + 2 Ferricytochrome b5 + 2 H2O (R11059, EC 1.14.19.44). Catalysed by acyl-CoA (8-3)-desaturase (Delta-5 desaturase): FADS1.
Arachidonyl-CoA => Arachidonate. Arachidonyl-CoA + H2O <=> CoA + Arachidonate (R08183, EC 3.1.2.2). Catalysed by acyl-coenzyme A thioesterase 1/2/4: 102962890, 102963445.
Palmitoyl-CoA => Sapienoyl-CoA. Palmitoyl-CoA + 2 Ferrocytochrome b5 + Oxygen + 2 H+ <=> Sapienoyl-CoA + 2 Ferricytochrome b5 + 2 H2O (R12172, EC 1.14.19.3). Catalysed by acyl-CoA 6-desaturase (Delta-6 desaturase): FADS2, 102969100.
Palmitoyl-CoA => Palmitoleoyl-CoA. Palmitoyl-CoA + 2 Ferrocytochrome b5 + Oxygen + 2 H+ <=> Palmitoleoyl-CoA + 2 Ferricytochrome b5 + 2 H2O (R12173, EC 1.14.19.1). Catalysed by stearoyl-CoA desaturase (Delta-9 desaturase): SCD, SCD5.

## Other genes on the map
BAAT (102969591): bile acid-CoA:amino acid N-acyltransferase [K00659; EC 2.3.1.65, 3.1.2.27, 3.1.2.2]
102969870: acyl-coenzyme A amino acid N-acyltransferase 2-like [K00659; EC 2.3.1.65, 3.1.2.27, 3.1.2.2]
ELOVL2 (102972782): ELOVL fatty acid elongase 2 [K10205; EC 2.3.1.199]
ELOVL5 (102960399): ELOVL fatty acid elongase 5 [K10244; EC 2.3.1.199]
ELOVL1 (102970388): ELOVL fatty acid elongase 1 [K10247; EC 2.3.1.199]
ELOVL3 (102960047): ELOVL fatty acid elongase 3 [K10248; EC 2.3.1.199]
ELOVL4 (102960657): ELOVL fatty acid elongase 4 [K10249; EC 2.3.1.199]
ELOVL7 (102963086): ELOVL fatty acid elongase 7 [K10250; EC 2.3.1.199]

## Modules complete in this genome
Fatty acid elongation in endoplasmic reticulum (M00415)
beta-Oxidation, peroxisome, VLCFA (M00861)
